EMBL GEMs Terrimicrobium sacchariphilum NM 5: Exchange and demand reactions
Organism: Terrimicrobium sacchariphilum NM 5
169 reactions.

Boundary reactions, extracellular space, both ways: (S)-Propane-1,2-diol; D-Glucose; H2O; 2-Dehydro-D-gluconate; H+; 2 Hydroxymethyl phenol; 2-Phosphoglycolate; D-Glycerate 2-phosphate; L-Leucine; 3 Hydroxyphenylacetic acid; 3-Phospho-D-glycerate; 4-Hydroxybenzaldehyde; L-Alanine; 4-Hydroxy-L-threonine; Chloride; Dextrin; L-Arabinose; 4-Aminobutanoate; Acetaldehyde; Acetate; Choline; N-Acetylneuraminate; Cis-Aconitate; Phosphate; R Acetoin; Ammonium; Adenine; 2-Oxoglutarate; L-Malate; D-Alanyl-D-alanine; D-Alanine; L-Glutamine; L-Threonine; L-Arginine; N-Acetyl-D-glucosamine(anhydrous)N-Acetylmuramic acid; D Arabinose; Fe3+; Arbutin; L-Lysine; Ornithine; L-Aspartate; Arsenite; Arsenate; Potassium; L-Proline; Beta-Alanine; Cellobiose; Methanol; Alpha Methyl D glucoside; Beta Methylglucoside; Butyrate (n-C4:0); Benzyl alcohol; Benzoate; Calcium; Cellulose (n=4 repeating units); Choline sulfate; N,N'-diacetylchitobiose; Citrate; Magnesium; Mn2+; Co2+; Zinc; Succinate; Formate; CO2; Coprogen; Coprogen unloaded (no Fe(III)); Cu2+; O2; L-Glutamate; Cytidine; Diacetyl; Dihydroxyacetone; Dimethyl sulfide; Dimethyl sulfoxide; Deoxyribose; 1-deoxy-D-xylulose; Celluose (n=500 repeating units, beta-1,4 glc); D-Galacturonate; Ethanol; H2; Fe2+; Ferrioxamine-E-fe; Ferrioxamine-E; Formamide; D-Fructose; L-Fucose; Fumarate; D-Glucose 1-phosphate; Alpha-D-Galactose 1-phosphate; D-Galactose; D-Galactarate; Galactitol; Reduced glutathione; D-Glucuronate; Beta-1,3/1,4-glucan (Barley, n=1500, Glc beta1->3,4 Glc); Beta-1,3/1,4-glucan (Barley, n=6, Glc beta1->3,4 Glc); Beta-1,3/1,4-glucan (Barley, n=4, Glc beta1->3,4 Glc); Glycine betaine; Glycerol; 4-Amino-4-deoxy-L-arabinose modified core oligosaccharide lipid A (G. metallireducens, variant 1); 4-Amino-4-deoxy-L-arabinose modified core oligosaccharide lipid A (G. metallireducens, variant 2); Guanine; Hydrogen sulfide; Protoheme; L-Histidine; 4-Hydroxyphenylacetate; Hydroquinone; Hypoxanthine; Isocitrate; L-Isoleucine; Myo-Inositol; KDO(2)-lipid IV(A); Lactose; KDO(2)-lipid (A); Laminaribiose; Laminarin (n=30 repeat units, beta -1,3 glc); L-Lyxose; D-Malate; Maltoheptaose; Maltohexaose; Maltotetraose; Mannotetraose; Molybdate; Methanesulfonate; Nitrogen; NMN; Nitrite; N Ribosylnicotinamide C11H15N2O5; Nitrate; Oxaloacetate; Undecaprenyl diphosphate galactose-rhamnose-mannose-abequose-acetyl; Orotate; Phenylacetic acid; Phthiocerol dimycocerosate A (Mtb); (R)-Pantothenate; Propionate (n-C3:0); Putrescine; Pyruvate; Quinate; Sulfate; L-Valine; Raffinose; Ribitol; Spermidine; Urea; L-Rhamnose; Salicin; D-Sorbitol; Sulfite.
Boundary reactions, extracellular space, both ways: Sulfur; D-tartrate; L-tartrate; Tetrathionate; Toluene; Trehalose; Thiosulfate; Xanthine; Xylan (12 backbone units, 3 glcur side chain); Xylan (4 backbone units, 1 glcur side chain); Xylan (8 backbone units, 2 glcur side chain); Xylotriose; D-Xylose; Xylobiose.
Boundary reactions, cytosol, leaves the system: 2-Octaprenyl-6-hydroxyphenol; P-Cresol; 5'-deoxyribose; Lipoate (protein bound); Molybdate.